Organism: Haematobacter genomosp. 1. Proteins placed by automatic annotation (unreviewed entries).

Sub-pathway: glutaryl-CoA from L-lysine
Step 6 of 6: dihydrolipoyllysine-residue succinyltransferase (EC 2.3.1.61). Genes: CDV49_03560 (A0A212AEU8)
  N(6)-[(R)-dihydrolipoyl]-L-lysyl-[protein] + succinyl-CoA = N(6)-[(R)-S(8)-succinyldihydrolipoyl]-L-lysyl-[protein] + CoA [RHEA:15213]

Pathway: L-lysine degradation via saccharopine pathway (amino-acid degradation) in Haematobacter genomosp. 1.
